Organism: Phyllostachys edulis
Source: MapMan bin assignment (PLAZA 5.0)

Genes assigned to this bin (4):
PH02Gene42335, PH02Gene37867, PH02Gene42338, PH02Gene18526

MapMan bin: Protein biosynthesis > aminoacyl-tRNA synthetase activities > tryptophan-tRNA ligase
Identifier: 17.2.20
Parent bin: Protein biosynthesis > aminoacyl-tRNA synthetase activities
